Malonyl-CoA biosynthesis in Paenirhodobacter ferrireducens

Class: Lipid metabolism. Proteins placed by automatic annotation (unreviewed entries).

Sub-pathway: malonyl-CoA from acetyl-CoA
Step 1 of 1: biotin carboxylase (EC 6.3.4.14). Genes: accC (EOW65_08845, A0A443LJR6)
  N(6)-biotinyl-L-lysyl-[protein] + hydrogencarbonate + ATP = N(6)-carboxybiotinyl-L-lysyl-[protein] + ADP + phosphate + H(+) [RHEA:13501]
Step 1 of 1: acetyl-CoA carboxytransferase (EC 2.1.3.15). Genes: accD (EOW65_13345, A0A443LBX8), accA (EOW65_05490, A0A443LPD8)
  N(6)-carboxybiotinyl-L-lysyl-[protein] + acetyl-CoA = N(6)-biotinyl-L-lysyl-[protein] + malonyl-CoA [RHEA:54728]
